Protein ubiquitination in Indicator maculatus

Class: Protein modification. Proteins placed by automatic annotation (unreviewed entries).

Member: small monomeric GTPase (EC 3.6.5.2). Genes: Rab40c (INDMAC_R00891, A0A7L1GDY3), Rab40b (INDMAC_R04320, A0A7L1GU85)
  GTP + H2O = GDP + phosphate + H(+) [RHEA:19669]
Member: non-specific serine/threonine protein kinase (EC 2.7.11.1). Genes: Dcaf1 (INDMAC_R10321, A0A7L1GJD4)
  L-threonyl-[protein] + ATP = O-phospho-L-threonyl-[protein] + ADP + H(+) [RHEA:46608]
  L-seryl-[protein] + ATP = O-phospho-L-seryl-[protein] + ADP + H(+) [RHEA:17989]
Other members. Genes: Socs4 (INDMAC_R01984, A0A7L1FXP0), Fbxo45 (INDMAC_R08779, A0A7L1FYK6), Rad18 (INDMAC_R05213, A0A7L1FZ76), Rnf114 (INDMAC_R03243, A0A7L1FZH0), Nedd4 (INDMAC_R04383, A0A7L1FZU0), Sh3rf1 (INDMAC_R10894, A0A7L1G052), Cul4b (INDMAC_R07469, A0A7L1G0F6), Uhrf1 (INDMAC_R03657, A0A7L1G0G3), Asb1 (INDMAC_R01389, A0A7L1G161), Wsb2 (INDMAC_R08217, A0A7L1G187), Cblb (INDMAC_R05579, A0A7L1G1A2), Cul1 (INDMAC_R08673, A0A7L1G1J0), Trip12 (INDMAC_R01018, A0A7L1G1V2), Znrf3 (INDMAC_R02331, A0A7L1G2S0), Asb7 (INDMAC_R06625, A0A7L1G2Z2), Asb10 (INDMAC_R07709, A0A7L1G345), Socs1_0 (INDMAC_R04370, A0A7L1G394), Anapc16 (INDMAC_R10904, A0A7L1G3R8), Asb11 (INDMAC_R12403, A0A7L1G414), Ubr1 (INDMAC_R13488, A0A7L1G451), Asb9 (INDMAC_R12400, A0A7L1G4L4), Rnf43 (INDMAC_R03992, A0A7L1G4U4), Dtx4 (INDMAC_R11990, A0A7L1G4V3), Spop (INDMAC_R09748, A0A7L1G5H9), Siah2 (INDMAC_R04797, A0A7L1G6S9), Asb14 (INDMAC_R02041, A0A7L1G6X9), Asb3 (INDMAC_R04767, A0A7L1G7K2), Klhl36 (INDMAC_R00520, A0A7L1G8E6), Fbxo43 (INDMAC_R03099, A0A7L1G8M2), Klhl22 (INDMAC_R09453, A0A7L1G8R7), Uba6 (INDMAC_R01574, A0A7L1GAB6), Crbn (INDMAC_R14270, A0A7L1GAC6), Spsb3 (INDMAC_R13967, A0A7L1GBB7), Tulp4 (INDMAC_R06310, A0A7L1GBX9), Klhl3 (INDMAC_R09811, A0A7L1GC08), Rnf2 (INDMAC_R01942, A0A7L1GCF0), Chfr (INDMAC_R11954, A0A7L1GCI6), Uhrf2 (INDMAC_R04119, A0A7L1GCS5), Cbl (INDMAC_R09109, A0A7L1GDD5), Rnf20 (INDMAC_R04005, A0A7L1GDZ4), Klhl15 (INDMAC_R08426, A0A7L1GEX2), Smurf1 (INDMAC_R10175, A0A7L1GF06), Wwp2 (INDMAC_R13381, A0A7L1GFY0), Klhl21 (INDMAC_R11922, A0A7L1GG51), Ube4b (INDMAC_R13267, A0A7L1GGC7), Spsb1 (INDMAC_R13274, A0A7L1GGJ4), Cbll1 (INDMAC_R06403, A0A7L1GHD2), Asb5 (INDMAC_R10594, A0A7L1GIH9), Cul5 (INDMAC_R02225, A0A7L1GIP4), Asb18 (INDMAC_R07848, A0A7L1GJF0), Wsb1 (INDMAC_R13890, A0A7L1GJM9), Ube4a (INDMAC_R11684, A0A7L1GJY8), Rnf166 (INDMAC_R07889, A0A7L1GJZ1), Spsb4 (INDMAC_R09991, A0A7L1GKG3), Cul3 (INDMAC_R07830, A0A7L1GKM1), Asb15 (INDMAC_R03197, A0A7L1GLF2), Fbxo32 (INDMAC_R08919, A0A7L1GLN9), Tiparp (INDMAC_R13926, A0A7L1GLP4), Traf6 (INDMAC_R14477, A0A7L1GM02), Rnf152 (INDMAC_R01433, A0A7L1GM35), Prpf19 (INDMAC_R08551, A0A7L1GM42), Mib2 (INDMAC_R10549, A0A7L1GM58), Socs5 (INDMAC_R01972, A0A7L1GM69), Asb13 (INDMAC_R06327, A0A7L1GMC6), Asb6 (INDMAC_R02012, A0A7L1GMF4), Cul4a (INDMAC_R13306, A0A7L1GMU3), Dcaf13 (INDMAC_R13843, A0A7L1GNC9), Rnf138 (INDMAC_R10880, A0A7L1GNE0), Neurl2 (INDMAC_R00112, A0A7L1GNT7), Asb16 (INDMAC_R14791, A0A7L1GPV8), Socs6 (INDMAC_R12645, A0A7L1GQ83), Sh3rf3 (INDMAC_R09726, A0A7L1GQF7), Rnf182_0 (INDMAC_R05991, A0A7L1GQU7), Ubr2 (INDMAC_R08654, A0A7L1GR70), Uba1_1 (INDMAC_R14794, A0A7L1GR97), Mib1 (INDMAC_R08180, A0A7L1GRC5), Siah3 (INDMAC_R00273, A0A7L1GRF1), Fbxo25 (INDMAC_R08491, A0A7L1GRQ5), Hectd1 (INDMAC_R03645, A0A7L1GS22), Mkrn1_1 (INDMAC_R06372, A0A7L1GSG3), Mylip (INDMAC_R05557, A0A7L1GSI4), Socs3 (INDMAC_R04339, A0A7L1GSL0), Fbxo31 (INDMAC_R03518, A0A7L1GSZ7), Fbxo5 (INDMAC_R02363, A0A7L1GT78), Cish (INDMAC_R01762, A0A7L1GTI5), Asb4 (INDMAC_R10630, A0A7L1GU51), Rnf182_1 (INDMAC_R00751, A0A7L1GUB9), Asb8 (INDMAC_R12856, A0A7L1GUF0), Cul2 (INDMAC_R14048, A0A7L1GUH0), Asb12 (INDMAC_R10936, A0A7L1GUN1), Ddb1 (INDMAC_R00796, A0A7L1GV36), Kctd21 (INDMAC_R01299, A0A7L1GVB0), Dtx3l (INDMAC_R04782, A0A7L1GWQ5), Nedd4l (INDMAC_R10776, A0A7L1GWU9), Klhl17 (INDMAC_R03896, A0A7L1GX58), Ltn1_1 (INDMAC_R09623, A0A7L1GX94), Ltn1_0 (INDMAC_R09622, A0A7L1GXJ9), Anapc2 (INDMAC_R13744, A0A7L1GXK8), Rnf40 (INDMAC_R07199, A0A7L1GYX0), Ubac1 (INDMAC_R02914, A0A7L1GZF0), Rnf185 (INDMAC_R00139, A0A7L1GZM4), Klhl25 (INDMAC_R04737, A0A7L1GZR7), Asb2 (INDMAC_R08828, A0A7L1H165), Rnf146 (INDMAC_R04175, A0A7L1H1B1), Siah1 (INDMAC_R08664, A0A7L1H255)
